MapMan bin: External stimuli response > damage
Species: Oryza alta
Database: MapMan bin assignment (PLAZA 5.0)
Identifier: 26.8
Parent bin: External stimuli response
Child terms with annotated genes: External stimuli response > damage > elicitor peptide precursor (proPEP) (3); External stimuli response > damage > Pep-elicitor peptide receptor kinase (PEPR) (4)

External stimuli response > damage > elicitor peptide precursor (proPEP) (3):
- GWHGAZTO057284
- GWHGAZTO032398
- GWHGAZTO000982

External stimuli response > damage > Pep-elicitor peptide receptor kinase (PEPR) (4):
GWHGAZTO048750, GWHGAZTO048751, GWHGAZTO095343, GWHGAZTO095341
